A KEGG organism pathway
Organism: Shewanella acanthi (Prokaryotes > Bacteria > other Gammaproteobacteria > Shewanella)
Projected from a reference pathway through KEGG orthologs, so not all of it need apply to this organism.
Only part of this genome's gene assignments is listed here.

[Genes]
  dnaK (K0H61_04000): molecular chaperone DnaK [K04043]
  groL (K0H61_15125): chaperonin GroEL [K04077; EC 5.6.1.7]
  htpG (K0H61_10295): molecular chaperone HtpG [K04079]

Name of this pathway: Integrated stress response (ISR) signaling pathway - Shewanella acanthi
KEGG pathway sach04156
Class: Cellular Processes > Cell growth and death
